RNA processing > organelle machinery > ribonuclease activities > endoribonuclease (RNase E)
Oryza sativa ssp. indica, MapMan bin assignment (PLAZA 5.0)

Identifier: 16.11.1.3
Parent bin: RNA processing > organelle machinery > ribonuclease activities

Genes assigned to this bin (1):
- OsR498G0815779000.01
